Organism: Chromobacterium sinusclupearum. Proteins placed by automatic annotation (unreviewed entries).

Sub-pathway: D-glyceraldehyde 3-phosphate and glycerone phosphate from D-glucose
Step 2 of 4: glucose-6-phosphate isomerase (EC 5.3.1.9). Genes: pgi (C2134_12865, A0A2K4MMK9), pgi (C2134_02500, A0A2K4MTE0)
  alpha-D-glucose 6-phosphate = beta-D-fructose 6-phosphate [RHEA:11816]
Step 3 of 4: diphosphate--fructose-6-phosphate 1-phosphotransferase (EC 2.7.1.90). Genes: pfp (C2134_08975, A0A2K4MPI5)
  beta-D-fructose 6-phosphate + diphosphate = beta-D-fructose 1,6-bisphosphate + phosphate + H(+) [RHEA:13613]
Step 4 of 4: fructose-bisphosphate aldolase (EC 4.1.2.13). Genes: C2134_02180 (A0A2K4MSZ1)
  beta-D-fructose 1,6-bisphosphate = D-glyceraldehyde 3-phosphate + dihydroxyacetone phosphate [RHEA:14729]

Sub-pathway: D-glyceraldehyde 3-phosphate from glycerone phosphate
Step 1 of 1: triose-phosphate isomerase (EC 5.3.1.1). Genes: tpiA (C2134_06125, A0A2K4MRD2)
  D-glyceraldehyde 3-phosphate = dihydroxyacetone phosphate [RHEA:18585]

Sub-pathway: pyruvate from D-glyceraldehyde 3-phosphate
Step 2 of 5: phosphoglycerate kinase (EC 2.7.2.3). Genes: pgk (C2134_02170, A0A2K4MT05)
  (2R)-3-phosphoglycerate + ATP = (2R)-3-phospho-glyceroyl phosphate + ADP [RHEA:14801]
Step 3 of 5: phosphoglycerate mutase (2,3-diphosphoglycerate-dependent) (EC 5.4.2.11); phosphoglycerate mutase (2,3-diphosphoglycerate-independent) (EC 5.4.2.12). Genes: gpmI (C2134_06865, A0A2K4MR61)
  (2R)-2-phosphoglycerate = (2R)-3-phosphoglycerate [RHEA:15901]
Step 4 of 5: phosphopyruvate hydratase (EC 4.2.1.11). Genes: eno (C2134_08470, A0A2K4MQ29)
  (2R)-2-phosphoglycerate = phosphoenolpyruvate + H2O [RHEA:10164]
Step 5 of 5: pyruvate kinase (EC 2.7.1.40). Genes: pyk (C2134_15045, A0A2K4MLJ4)
  pyruvate + ATP = phosphoenolpyruvate + ADP + H(+) [RHEA:18157]

Pathway: glycolysis (carbohydrate degradation) in Chromobacterium sinusclupearum.
